Organism: Catenulispora acidiphila DSM 44928, genome GCF_000024025.1 (Actinomycetota); 6 of 6 orthologous groups of one pathway present.

- GdhA, Glutamate dehydrogenase (COG0334; EC 1.4.1.2;EC 1.4.1.4): CACI_RS01485 (WP_012784547.1, 362 aa), CACI_RS21510 (WP_015792941.1, 351 aa)
- GlnA, Glutamine synthetase (COG0174; EC 6.3.1.2): CACI_RS02740 (WP_012784789.1, 329 aa), CACI_RS08475 (WP_012785915.1, 445 aa), CACI_RS08960 (WP_012786012.1, 455 aa), CACI_RS36615 (WP_015795964.1, 474 aa)
- GltB1, Glutamate synthase domain 1 (COG0067; EC 1.4.1.13): CACI_RS28250 (WP_015794289.1, 1550 aa)
- GltB2, Glutamate synthase domain 2 (COG0069; EC 1.4.1.13): CACI_RS16935 (WP_012787606.1, 533 aa), CACI_RS28250 (WP_015794289.1, 1550 aa), CACI_RS33845 (WP_143765488.1, 530 aa)
- GltB3, Glutamate synthase domain 3 (COG0070; EC 1.4.1.13): CACI_RS28250 (WP_015794289.1, 1550 aa)
- GltD, NADPH-dependent glutamate synthase small chain (COG0493; EC 1.4.1.13): CACI_RS28245 (WP_015794288.1, 486 aa)

Pathway or system: Glutamine biosynthesis.
